A KEGG organism pathway
Organism: Spiroplasma tabanidicola (Prokaryotes > Bacteria > Mycoplasmatota > Spiroplasma)
Genes are placed on KEGG's reference pathway by orthology. The organism may not use every step.
Only part of this genome's gene assignments is listed here.

Reactions
D-Tagatose 6-phosphate <=> D-Tagatose 1,6-bisphosphate. D-Tagatose 6-phosphate + ATP <=> D-Tagatose 1,6-bisphosphate + ADP (R03236, EC 2.7.1.11). Catalysed by 6-phosphofructokinase 1: pfkA (STABA_v1c02820).
D-Tagatose 6-phosphate <=> D-Tagatose 1,6-bisphosphate. CTP + D-Tagatose 6-phosphate <=> CDP + D-Tagatose 1,6-bisphosphate (R03237, EC 2.7.1.11). Catalysed by 6-phosphofructokinase 1: pfkA.
D-Tagatose 6-phosphate <=> D-Tagatose 1,6-bisphosphate. UTP + D-Tagatose 6-phosphate <=> UDP + D-Tagatose 1,6-bisphosphate (R03238, EC 2.7.1.11). Catalysed by 6-phosphofructokinase 1: pfkA.
D-Tagatose 6-phosphate <=> D-Tagatose 1,6-bisphosphate. ITP + D-Tagatose 6-phosphate <=> IDP + D-Tagatose 1,6-bisphosphate (R03239, EC 2.7.1.11). Catalysed by 6-phosphofructokinase 1: pfkA.
Sucrose => D-Glucose + D-Fructose. Sucrose + H2O <=> D-Fructose + D-Glucose (R00801, EC 3.2.1.26). Catalysed by beta-fructofuranosidase: STABA_v1c02170.
Raffinose => Melibiose. Raffinose + H2O <=> Melibiose + D-Fructose (R02410, EC 3.2.1.26). Catalysed by beta-fructofuranosidase: STABA_v1c02170.
Stachyose => D-Gal alpha 1->6D-Gal alpha 1->6D-Glucose. Stachyose + H2O <=> D-Gal alpha 1->6D-Gal alpha 1->6D-Glucose + D-Fructose (R03635, EC 3.2.1.26). Catalysed by beta-fructofuranosidase: STABA_v1c02170.
D-Glucose 1-phosphate <=> alpha-D-Glucose 6-phosphate (R00959, EC 5.4.2.2). Catalysed by phosphoglucomutase: manB (STABA_v1c03870).

The pathway described above: Galactose metabolism - Spiroplasma tabanidicola
KEGG pathway stab00052
Class: Metabolism > Carbohydrate metabolism
